Organism: Phyllobacterium sophorae. Proteins placed by automatic annotation (unreviewed entries).

Sub-pathway: phosphatidylethanolamine from CDP-diacylglycerol
Step 2 of 2: phosphatidylserine decarboxylase (EC 4.1.1.65). Genes: psd (CU103_14665, A0A2P7BAQ1)
  a 1,2-diacyl-sn-glycero-3-phospho-L-serine + H(+) = a 1,2-diacyl-sn-glycero-3-phosphoethanolamine + CO2 [RHEA:20828]

Pathway: phosphatidylethanolamine biosynthesis (phospholipid metabolism) in Phyllobacterium sophorae.
